Riboflavin biosynthesis in Citrobacter arsenatis

Class: Cofactor biosynthesis. Proteins placed by automatic annotation (unreviewed entries).

Sub-pathway: 2-hydroxy-3-oxobutyl phosphate from D-ribulose 5-phosphate
Step 1 of 1: 3,4-dihydroxy-2-butanone-4-phosphate synthase (EC 4.1.99.12). Genes: ribB (E1B03_22530, A0A4P6WPQ0)
  D-ribulose 5-phosphate = (2S)-2-hydroxy-3-oxobutyl phosphate + formate + H(+) [RHEA:18457]

Sub-pathway: 5-amino-6-(D-ribitylamino)uracil from GTP
Step 1 of 4: GTP cyclohydrolase II (EC 3.5.4.25). Genes: ribA (E1B03_14295, A0A4P6WJQ9)
  GTP + 4 H2O = 2,5-diamino-6-hydroxy-4-(5-phosphoribosylamino)-pyrimidine + formate + 2 phosphate + 3 H(+) [RHEA:23704]
Step 2 of 4: diaminohydroxyphosphoribosylaminopyrimidine deaminase (EC 3.5.4.26); 5-amino-6-(5-phosphoribosylamino)uracil reductase (EC 1.1.1.193). Genes: ribD (E1B03_06785, A0A4P6WGH1)
  2,5-diamino-6-hydroxy-4-(5-phosphoribosylamino)-pyrimidine + H2O + H(+) = 5-amino-6-(5-phospho-D-ribosylamino)uracil + NH4(+) [RHEA:21868]
  5-amino-6-(5-phospho-D-ribitylamino)uracil + NADP(+) = 5-amino-6-(5-phospho-D-ribosylamino)uracil + NADPH + H(+) [RHEA:17845]

Sub-pathway: riboflavin from 2-hydroxy-3-oxobutyl phosphate and 5-amino-6-(D-ribitylamino)uracil
Step 1 of 2: 6,7-dimethyl-8-ribityllumazine synthase (EC 2.5.1.78). Genes: ribE (E1B03_06790, A0A4V1A9V4)
  (2S)-2-hydroxy-3-oxobutyl phosphate + 5-amino-6-(D-ribitylamino)uracil = 6,7-dimethyl-8-(1-D-ribityl)lumazine + phosphate + 2 H2O + H(+) [RHEA:26152]
Step 2 of 2: riboflavin synthase (EC 2.5.1.9). Genes: E1B03_12505 (A0A4P6WQG0)
  2 6,7-dimethyl-8-(1-D-ribityl)lumazine + H(+) = 5-amino-6-(D-ribitylamino)uracil + riboflavin [RHEA:20772]
